Organism: Heliophilum fasciatum. Proteins placed by automatic annotation (unreviewed entries).

Sub-pathway: L-leucine from 3-methyl-2-oxobutanoate
Step 1 of 4: 2-isopropylmalate synthase (EC 2.3.3.13). Genes: leuA (EDD73_1429, A0A4R2RBH0), leuA (EDD73_10762, A0A4R2RYB6)
  3-methyl-2-oxobutanoate + acetyl-CoA + H2O = (2S)-2-isopropylmalate + CoA + H(+) [RHEA:21524]
Step 2 of 4: 3-isopropylmalate dehydratase (EC 4.2.1.33). Genes: leuC (EDD73_10763, A0A4R2RM07), leuD (EDD73_10764, A0A4R2RP62)
  (2R,3S)-3-isopropylmalate = (2S)-2-isopropylmalate [RHEA:32287]
Step 3 of 4: 3-isopropylmalate dehydrogenase (EC 1.1.1.85). Genes: leuB (EDD73_10765, A0A4R2RPG4)
  (2R,3S)-3-isopropylmalate + NAD(+) = 4-methyl-2-oxopentanoate + CO2 + NADH [RHEA:32271]
Step 4 of 4: branched-chain-amino-acid transaminase (EC 2.6.1.42). Genes: ilvE (EDD73_10757, A0A4V2SX59)
  L-leucine + 2-oxoglutarate = 4-methyl-2-oxopentanoate + L-glutamate [RHEA:18321]
  L-valine + 2-oxoglutarate = 3-methyl-2-oxobutanoate + L-glutamate [RHEA:24813]
  L-isoleucine + 2-oxoglutarate = (S)-3-methyl-2-oxopentanoate + L-glutamate [RHEA:24801]

Pathway: L-leucine biosynthesis (amino-acid biosynthesis) in Heliophilum fasciatum.
